# Protein modification > phosphorylation > protein kinase (WEE)

Organism: Setaria italica
Source: MapMan bin assignment (PLAZA 5.0)

Genes assigned to this bin (1):
- Seita.1G095100

Identifier: 18.4.19
Parent bin: Protein modification > phosphorylation
